A KEGG organism pathway
Organism: Acinetobacter chinensis (Prokaryotes > Bacteria > other Gammaproteobacteria > Acinetobacter)
The steps and any description are KEGG's general ones. This genome's genes are matched to them by orthology.

Reactions
  2-Hydroxy-2,4-pentadienoate => 4-Hydroxy-2-oxopentanoate. 2-Hydroxy-2,4-pentadienoate + H2O <=> 4-Hydroxy-2-oxopentanoate (R02601, EC 4.2.1.80). Catalysed by 2-keto-4-pentenoate hydratase: CDG60_02955.
  4-Hydroxy-2-oxopentanoate => Pyruvate + Acetaldehyde. Acetaldehyde + Pyruvate <=> 4-Hydroxy-2-oxopentanoate (R00750, EC 4.1.3.39). Catalysed by 4-hydroxy-2-oxovalerate/4-hydroxy-2-oxohexanoate aldolase: dmpG (CDG60_02965).
  Acetaldehyde => Acetyl-CoA. Acetaldehyde + CoA + NAD+ <=> Acetyl-CoA + NADH + H+ (R00228, EC 1.2.1.10). Catalysed by acetaldehyde/propanal dehydrogenase: CDG60_02960.

Name of this pathway: Dioxin degradation - Acinetobacter chinensis
KEGG pathway achi00621
Class: Metabolism > Xenobiotics biodegradation and metabolism
